EMBL GEMs Leptospira wolbachii serovar Codice str CDC: Amino acids and related molecules
Organism: Leptospira wolbachii serovar Codice str CDC
13 reactions and 10 genes.
The model file names no subsystems; reactions are grouped by the subsystem or pathway that their identifiers have in BiGG, VMH, KEGG or MetaCyc, so a group may be only a fragment of its pathway.

1. Acetylornithine deacetylase, EC 3.5.1.14, 3.5.1.16
   N2-Acetyl-L-ornithine + H2O -> Acetate + L Ornithine  (cytosol)

2. Ornithine carbamoyltransferase, EC 2.1.3.3
   Carbamoyl phosphate + L Ornithine <-> L-Citrulline + H+ + Phosphate  (cytosol)
   Genes: WP_040506371.1

3. Ornithine transacetylase, EC 2.3.1.35
   N2-Acetyl-L-ornithine + L-Glutamate <-> N-Acetyl-L-glutamate + L Ornithine  (cytosol)
   Genes: WP_015681773.1

4. Gamma glutamyltransferase, EC 3.4.19, 3.4.19.13
   Reduced glutathione + H2O <-> Cys-Gly + L-Glutamate  (extracellular space)
   Genes: WP_015681051.1

5. Imidazole glycerol 3 phosphate synthase, EC 2.4.2.-, 4.1.3.-, 4.3.2.
   L-Glutamine + 5-[(5-phospho-1-deoxyribulos-1-ylamino)methylideneamino]-1-(5-phosphoribosyl)imidazole-4-carboxamide -> 5-Amino-1-(5-Phospho-D-ribosyl)imidazole-4-carboxamide + D-erythro-1-(Imidazol-4-yl)glycerol 3-phosphate + L-Glutamate + 2 H+  (cytosol)
   Genes: WP_015681050.1

6. Imidazoleglycerol phosphate dehydratase, EC 4.2.1.19
   D-erythro-1-(Imidazol-4-yl)glycerol 3-phosphate + H+ -> H2O + 3-(Imidazol-4-yl)-2-oxopropyl phosphate  (cytosol)
   Genes: WP_040506636.1

7. Histidinol phosphate transaminase, EC 2.6.1.9
   L-Glutamate + 3-(Imidazol-4-yl)-2-oxopropyl phosphate -> 2-Oxoglutarate + H+ + L-Histidinol phosphate  (cytosol)
   Genes: WP_015681124.1 or WP_084597388.1

8. Phosphoribosyl AMP cyclohydrolase, EC 3.5.4.19
   H+ + H2O + 1-(5-Phosphoribosyl)-AMP -> 1-(5-Phosphoribosyl)-5-[(5-phosphoribosylamino)methylideneamino]imidazole-4-carboxamide  (cytosol)
   Genes: WP_002989187.1

9. O succinylhomoserine lyase  methanethiol, EC 4.2.99.9
   O-Succinyl-L-homoserine + Methanethiol -> H+ + L-Methionine + Succinate  (cytosol)

10. L methionine R oxide  H2O2
   Hydrogen peroxide + L-Methionine -> H2O + L methionine R oxide  (cytosol)
   Genes: WP_015682924.1

11. L methionine R oxide reductase  trdrd
   Reduced thioredoxin + L methionine R oxide -> H2O + L-Methionine + Oxidized thioredoxin  (cytosol)
   Genes: WP_015682924.1

12. L methionine S oxide reductase  H2O2
   Hydrogen peroxide + L-Methionine -> H2O + L Methionine S oxide  (cytosol)
   Genes: WP_040506901.1

13. L methionine S oxide reductase  trdrd, EC 1.8.4.13, 1.8.4.14
   Reduced thioredoxin + L Methionine S oxide -> H2O + L-Methionine + Oxidized thioredoxin  (cytosol)
   Genes: WP_040506901.1